Organism: Fragaria vesca
Source: MapMan bin assignment (PLAZA 5.0)

Genes assigned to this bin (6):
FvH4_3g04680, FvH4_3g02000, FvH4_3g04670, FvH4_6g20570, FvH4_2g09060, FvH4_3g04660

MapMan bin: Secondary metabolism > phenolics > flavonoid biosynthesis > aurones > aureusidin synthase
Identifier: 9.2.2.8.1
Parent bin: Secondary metabolism > phenolics > flavonoid biosynthesis > aurones
